# Protein biosynthesis > organelle machinery > mitochondrial ribosome > large ribosomal subunit proteome

Organism: Gossypium hirsutum
Source: MapMan bin assignment (PLAZA 5.0)

Protein biosynthesis > organelle machinery > mitochondrial ribosome > large ribosomal subunit proteome > component mtRPL1 (2):
Gohir.A03G182700, Gohir.D02G204300

Protein biosynthesis > organelle machinery > mitochondrial ribosome > large ribosomal subunit proteome > component mtRPL10 or psRPL10 (2):
Gohir.D05G298600, Gohir.A05G298900

Protein biosynthesis > organelle machinery > mitochondrial ribosome > large ribosomal subunit proteome > component mtRPL11 (2):
- Gohir.A07G171700
- Gohir.D07G178400

Protein biosynthesis > organelle machinery > mitochondrial ribosome > large ribosomal subunit proteome > component mtRPL13 (2):
- Gohir.A05G246900
- Gohir.D05G248400

Protein biosynthesis > organelle machinery > mitochondrial ribosome > large ribosomal subunit proteome > component mtRPL14 (4):
Gohir.A05G147200, Gohir.A10G042520, Gohir.D05G149700, Gohir.D10G043500

Protein biosynthesis > organelle machinery > mitochondrial ribosome > large ribosomal subunit proteome > component mtRPL15 (2):
- Gohir.A04G109416
- Gohir.D04G148800

Protein biosynthesis > organelle machinery > mitochondrial ribosome > large ribosomal subunit proteome > component mtRPL17 (3):
- Gohir.A01G176800
- Gohir.D01G113350
- Gohir.D01G167600

Protein biosynthesis > organelle machinery > mitochondrial ribosome > large ribosomal subunit proteome > component mtRPL18 (2):
- Gohir.A08G208600
- Gohir.D08G225500

Protein biosynthesis > organelle machinery > mitochondrial ribosome > large ribosomal subunit proteome > component mtRPL19 (2):
Gohir.D07G060600, Gohir.A07G056300

Protein biosynthesis > organelle machinery > mitochondrial ribosome > large ribosomal subunit proteome > component mtRPL20 (2):
Gohir.D11G338800, Gohir.A11G319600

Protein biosynthesis > organelle machinery > mitochondrial ribosome > large ribosomal subunit proteome > component mtRPL21 (3):
Gohir.A05G161600, Gohir.D05G164400, Gohir.D06G131700

Protein biosynthesis > organelle machinery > mitochondrial ribosome > large ribosomal subunit proteome > component mtRPL22 (3):
- Gohir.A01G200200
- Gohir.A09G132800
- Gohir.D01G190300

Protein biosynthesis > organelle machinery > mitochondrial ribosome > large ribosomal subunit proteome > component mtRPL23 (4):
- Gohir.D11G221600
- Gohir.D03G037250
- Gohir.A02G143100
- Gohir.A11G201300

Protein biosynthesis > organelle machinery > mitochondrial ribosome > large ribosomal subunit proteome > component mtRPL24 (3):
- Gohir.A12G003900
- Gohir.D11G129800
- Gohir.D12G003600

Protein biosynthesis > organelle machinery > mitochondrial ribosome > large ribosomal subunit proteome > component mtRPL27 (2):
- Gohir.A01G115600
- Gohir.D01G103900

Protein biosynthesis > organelle machinery > mitochondrial ribosome > large ribosomal subunit proteome > component mtRPL28 (2):
- Gohir.A07G060900
- Gohir.D07G065600

Protein biosynthesis > organelle machinery > mitochondrial ribosome > large ribosomal subunit proteome > component mtRPL29 (2):
Gohir.D12G276900 Gohir.A12G276300

Protein biosynthesis > organelle machinery > mitochondrial ribosome > large ribosomal subunit proteome > component mtRPL30 (2):
- Gohir.D02G213600
- Gohir.A03G192600

Protein biosynthesis > organelle machinery > mitochondrial ribosome > large ribosomal subunit proteome > component mtRPL33 (4):
- Gohir.A09G232900
- Gohir.A10G103500
- Gohir.D09G234000
- Gohir.D10G164900

Protein biosynthesis > organelle machinery > mitochondrial ribosome > large ribosomal subunit proteome > component mtRPL36 (2):
Gohir.A06G055500, Gohir.D06G054400

Protein biosynthesis > organelle machinery > mitochondrial ribosome > large ribosomal subunit proteome > component mtRPL2-C-terminal (2):
- Gohir.D13G176300
- Gohir.A13G170800

Protein biosynthesis > organelle machinery > mitochondrial ribosome > large ribosomal subunit proteome > component mtRPL3 (2):
- Gohir.A02G058500
- Gohir.D02G064300

Protein biosynthesis > organelle machinery > mitochondrial ribosome > large ribosomal subunit proteome > component mtRPL4 (4):
Gohir.A05G173000 Gohir.A06G150933 Gohir.D05G176000 Gohir.D06G157201

Protein biosynthesis > organelle machinery > mitochondrial ribosome > large ribosomal subunit proteome > component mtRPL6 (2):
- Gohir.A09G206400
- Gohir.D09G200000

Protein biosynthesis > organelle machinery > mitochondrial ribosome > large ribosomal subunit proteome > component mtRPL7/L12 (8):
- Gohir.A03G217800
- Gohir.A10G089600
- Gohir.A11G181200
- Gohir.A12G274300
- Gohir.D02G239800
- Gohir.D10G098500
- Gohir.D11G187700
- Gohir.D12G275000

Protein biosynthesis > organelle machinery > mitochondrial ribosome > large ribosomal subunit proteome > component mtRPL9 (14):
- Gohir.A04G061600
- Gohir.A05G287800
- Gohir.A07G020100
- Gohir.A08G051700
- Gohir.A10G000100
- Gohir.A10G201500
- Gohir.A11G223000
- Gohir.A12G028500
- Gohir.A12G032500
- Gohir.A12G115900
- Gohir.D01G152400
- Gohir.D05G289000
- Gohir.D05G384500
- Gohir.D09G028700

Identifier: 17.7.1.1
Parent bin: Protein biosynthesis > organelle machinery > mitochondrial ribosome
Child terms with annotated genes: Protein biosynthesis > organelle machinery > mitochondrial ribosome > large ribosomal subunit proteome > component mtRPL1 (2); Protein biosynthesis > organelle machinery > mitochondrial ribosome > large ribosomal subunit proteome > component mtRPL10 or psRPL10 (2); Protein biosynthesis > organelle machinery > mitochondrial ribosome > large ribosomal subunit proteome > component mtRPL11 (2); Protein biosynthesis > organelle machinery > mitochondrial ribosome > large ribosomal subunit proteome > component mtRPL13 (2); Protein biosynthesis > organelle machinery > mitochondrial ribosome > large ribosomal subunit proteome > component mtRPL14 (4); Protein biosynthesis > organelle machinery > mitochondrial ribosome > large ribosomal subunit proteome > component mtRPL15 (2); Protein biosynthesis > organelle machinery > mitochondrial ribosome > large ribosomal subunit proteome > component mtRPL17 (3); Protein biosynthesis > organelle machinery > mitochondrial ribosome > large ribosomal subunit proteome > component mtRPL18 (2); Protein biosynthesis > organelle machinery > mitochondrial ribosome > large ribosomal subunit proteome > component mtRPL19 (2); Protein biosynthesis > organelle machinery > mitochondrial ribosome > large ribosomal subunit proteome > component mtRPL20 (2); Protein biosynthesis > organelle machinery > mitochondrial ribosome > large ribosomal subunit proteome > component mtRPL21 (3); Protein biosynthesis > organelle machinery > mitochondrial ribosome > large ribosomal subunit proteome > component mtRPL22 (3); Protein biosynthesis > organelle machinery > mitochondrial ribosome > large ribosomal subunit proteome > component mtRPL23 (4); Protein biosynthesis > organelle machinery > mitochondrial ribosome > large ribosomal subunit proteome > component mtRPL24 (3); Protein biosynthesis > organelle machinery > mitochondrial ribosome > large ribosomal subunit proteome > component mtRPL27 (2); Protein biosynthesis > organelle machinery > mitochondrial ribosome > large ribosomal subunit proteome > component mtRPL28 (2); Protein biosynthesis > organelle machinery > mitochondrial ribosome > large ribosomal subunit proteome > component mtRPL29 (2); Protein biosynthesis > organelle machinery > mitochondrial ribosome > large ribosomal subunit proteome > component mtRPL30 (2); Protein biosynthesis > organelle machinery > mitochondrial ribosome > large ribosomal subunit proteome > component mtRPL33 (4); Protein biosynthesis > organelle machinery > mitochondrial ribosome > large ribosomal subunit proteome > component mtRPL36 (2); Protein biosynthesis > organelle machinery > mitochondrial ribosome > large ribosomal subunit proteome > component mtRPL2-C-terminal (2); Protein biosynthesis > organelle machinery > mitochondrial ribosome > large ribosomal subunit proteome > component mtRPL3 (2); Protein biosynthesis > organelle machinery > mitochondrial ribosome > large ribosomal subunit proteome > component mtRPL4 (4); Protein biosynthesis > organelle machinery > mitochondrial ribosome > large ribosomal subunit proteome > component mtRPL6 (2); Protein biosynthesis > organelle machinery > mitochondrial ribosome > large ribosomal subunit proteome > component mtRPL7/L12 (8); Protein biosynthesis > organelle machinery > mitochondrial ribosome > large ribosomal subunit proteome > component mtRPL9 (14)
